Thiamine diphosphate biosynthesis in Corynebacterium mycetoides

Class: Cofactor biosynthesis. Proteins placed by automatic annotation (unreviewed entries).

Sub-pathway: thiamine phosphate from 4-amino-2-methyl-5-diphosphomethylpyrimidine and 4-methyl-5-(2-phosphoethyl)-thiazole
Step 1 of 1: thiamine phosphate synthase (EC 2.5.1.3). Genes: thiE (SAMN04488535_0037, A0A1G9L7C0), thiE (SAMN04488535_2179, A0A1G9R1I1)
  2-(2-carboxy-4-methylthiazol-5-yl)ethyl phosphate + 4-amino-2-methyl-5-(diphosphooxymethyl)pyrimidine + 2 H(+) = thiamine phosphate + CO2 + diphosphate [RHEA:47848]
  4-methyl-5-(2-phosphooxyethyl)-thiazole + 4-amino-2-methyl-5-(diphosphooxymethyl)pyrimidine + H(+) = thiamine phosphate + diphosphate [RHEA:22328]
  2-[(2R,5Z)-2-carboxy-4-methylthiazol-5(2H)-ylidene]ethyl phosphate + 4-amino-2-methyl-5-(diphosphooxymethyl)pyrimidine + 2 H(+) = thiamine phosphate + CO2 + diphosphate [RHEA:47844]
Step 1 of 1: thiamine phosphate synthase (EC 2.5.1.3); hydroxymethylpyrimidine kinase (EC 2.7.1.49); phosphooxymethylpyrimidine kinase (EC 2.7.4.7). Genes: SAMN04488535_1909 (A0A1G9QFS9)
  2-(2-carboxy-4-methylthiazol-5-yl)ethyl phosphate + 4-amino-2-methyl-5-(diphosphooxymethyl)pyrimidine + 2 H(+) = thiamine phosphate + CO2 + diphosphate [RHEA:47848]
  4-methyl-5-(2-phosphooxyethyl)-thiazole + 4-amino-2-methyl-5-(diphosphooxymethyl)pyrimidine + H(+) = thiamine phosphate + diphosphate [RHEA:22328]
  2-[(2R,5Z)-2-carboxy-4-methylthiazol-5(2H)-ylidene]ethyl phosphate + 4-amino-2-methyl-5-(diphosphooxymethyl)pyrimidine + 2 H(+) = thiamine phosphate + CO2 + diphosphate [RHEA:47844]
  4-amino-5-hydroxymethyl-2-methylpyrimidine + ATP = 4-amino-2-methyl-5-(phosphooxymethyl)pyrimidine + ADP + H(+) [RHEA:23096]
  4-amino-2-methyl-5-(phosphooxymethyl)pyrimidine + ATP = 4-amino-2-methyl-5-(diphosphooxymethyl)pyrimidine + ADP [RHEA:19893]

Sub-pathway: thiamine diphosphate from thiamine phosphate
Step 1 of 1: thiamine-phosphate kinase (EC 2.7.4.16). Genes: thiL (SAMN04488535_0431, A0A1G9M4H4)
  thiamine phosphate + ATP = thiamine diphosphate + ADP [RHEA:15913]

Not placed at a step:
Member: glycine oxidase (EC 1.4.3.19). Genes: SAMN04488535_2170 (A0A1G9QYG7), SAMN04488535_0032 (A0A1G9R116)
  glycine + O2 + H2O = glyoxylate + H2O2 + NH4(+) [RHEA:11532]
Member: phosphomethylpyrimidine synthase (EC 4.1.99.17). Genes: thiC (SAMN04488535_0039, A0A1G9L730)
  5-amino-1-(5-phospho-beta-D-ribosyl)imidazole + S-adenosyl-L-methionine = 4-amino-2-methyl-5-(phosphooxymethyl)pyrimidine + CO + 5'-deoxyadenosine + formate + L-methionine + 3 H(+) [RHEA:24840]
Member: thiazole synthase (EC 2.8.1.10). Genes: thiG (SAMN04488535_0030, A0A1G9L6V6), thiG (SAMN04488535_2168, A0A1G9QY79)
  [ThiS sulfur-carrier protein]-C-terminal-Gly-aminoethanethioate + 2-iminoacetate + 1-deoxy-D-xylulose 5-phosphate = [ThiS sulfur-carrier protein]-C-terminal Gly-Gly + 2-[(2R,5Z)-2-carboxy-4-methylthiazol-5(2H)-ylidene]ethyl phosphate + 2 H2O + H(+) [RHEA:26297]
